Organism: Aaosphaeria arxii CBS 175.79. Proteins placed by automatic annotation (unreviewed entries).

Sub-pathway: CO(2) and NH(3) from urea (urease route)
Step 1 of 1: urease (EC 3.5.1.5). Genes: BU24DRAFT_420748 (A0A6A5XXL4)
  urea + 2 H2O + H(+) = hydrogencarbonate + 2 NH4(+) [RHEA:20557]

Pathway: urea degradation (nitrogen metabolism) in Aaosphaeria arxii CBS 175.79.
